Cellular respiration > oxidative phosphorylation > NADH dehydrogenase complex > non-core modules > component CAL
Davidia involucrata, MapMan bin assignment (PLAZA 5.0)

Identifier: 2.4.1.4.11
Parent bin: Cellular respiration > oxidative phosphorylation > NADH dehydrogenase complex > non-core modules

Genes assigned to this bin (2):
- Dinv11188
- Dinv23163
